AGORA2 Citrobacter freundii FDAARGOS 61: Nucleotide salvage pathway
Organism: Citrobacter freundii FDAARGOS 61
4 reactions and 4 genes.

1. Adenine Phosphoribosyltransferase, EC 2.4.2.7, 2.4.2.8
   Adenine + 5-Phospho-alpha-D-ribose 1-diphosphate => AMP + Diphosphate  (cytosol)
   Genes: Citrobacter_freundii_FDAARGOS_61__.RAST.CDS.4724

2. Guanine Phosphoribosyltransferase, EC 2.4.2.22, 2.4.2.7, 2.4.2.8
   Guanine + 5-Phospho-alpha-D-ribose 1-diphosphate => GMP + Diphosphate  (cytosol)
   Genes: Citrobacter_freundii_FDAARGOS_61__.RAST.CDS.136 or Citrobacter_freundii_FDAARGOS_61__.RAST.CDS.4955

3. Hypoxanthine Phosphoribosyltransferase (Hypoxanthine), EC 2.4.2.8
   Hypoxanthine + 5-Phospho-alpha-D-ribose 1-diphosphate => IMP + Diphosphate  (cytosol)
   Genes: Citrobacter_freundii_FDAARGOS_61__.RAST.CDS.136

4. uracil phosphoribosyltransferase, EC 2.4.2.9
   5-Phospho-alpha-D-ribose 1-diphosphate + uracil => Diphosphate + UMP  (cytosol)
   Genes: Citrobacter_freundii_FDAARGOS_61__.RAST.CDS.2465 and unknown gene